Drug metabolism - other enzymes in Mycobacterium talmoniae
Subsystem of 1858794.9 (emmamglass/ProbioticsAndWomensHealth), a genome-scale metabolic model of Mycobacterium talmoniae. It holds 10 reactions and 13 genes.
The model file names no subsystems; reactions are grouped by the subsystem or pathway that their identifiers have in BiGG, VMH, KEGG or MetaCyc, so a group may be only a fragment of its pathway.
Gene identifiers with a prefix, such as dau:Daud_2046, appear to be sequence matches in KEGG and can belong to other species.

1. 5'-deoxy-5-fluorocytidine aminohydrolase, EC 3.5.4.5
   5'-Deoxy-5-fluorocytidine + H2O + H+ <=> Doxifluridine + NH3  (cytosol)
   Genes: dau:Daud_2046 or mnv:MNVI_27390

2. 5'-deoxy-5-fluorouridine:phosphate deoxy-alpha-D-ribosyltransferase, EC 2.4.2.4
   5-FU + 5-Deoxyribose-1-phosphate => Phosphate + Doxifluridine  (cytosol)
   Genes: mxe:MYXE_37860

3. 5-fluorodeoxyuridine:phosphate deoxy-alpha-D-ribosyltransferase, EC 2.4.2.4
   deoxyribose-1-phosphate + 5-FU => Floxuridine + Phosphate  (cytosol)
   Genes: mxe:MYXE_37860

4. acetyl-CoA:acetylhydrazine N-acetyltransferase, EC 2.3.1.5
   Acetylhydrazine + Acetyl-CoA => Diacetylhydrazine + CoA  (cytosol)
   Genes: mjd:JDM601_0190

5. acetyl-CoA: isoniazid N-acetyltransferase, EC 2.3.1.5
   Isoniazid + Acetyl-CoA => N-Acetylisoniazid + CoA  (cytosol)
   Genes: mjd:JDM601_0190

6. 6-Methylthiopurine 5'-Monophosphate Ribonucleotide:Diphosphate Phospho-D-Ribosyltransferase, EC 2.4.2.8
   6-Methylmercaptopurine + PRPP <=> 6-Methylthioinosine-5'-monophosphate + PPi + H+  (cytosol)
   Genes: mnv:MNVI_13040 or mxe:MYXE_04530

7. 6-Thioinosine 5'-Monophosphate:Diphosphate Phospho-D-Ribosyltransferase, EC 2.4.2.8
   Mercaptopurine + PRPP <=> 6-Thioinosine 5'-monophosphate + PPi + H+  (cytosol)
   Genes: mnv:MNVI_13040 or mxe:MYXE_04530

8. 6-thioinosine 5'-monophosphate:NAD+ oxidoreductase, EC 1.1.1.205
   6-Thioinosine 5'-monophosphate + H2O + NAD <=> 6-Thioxanthine 5'-monophosphate + NADH + H+  (cytosol)
   Genes: mnv:MNVI_40860 or msa:Mycsm_01127 or dun:FDZ78_11350 or mter:4434518_03210 or cau:Caur_0616 or mfv:Mfer_0194

9. 6-Thioxanthine 5'-Monophosphate:L-Glutamine Amido-Ligase (Amp-Forming), EC 6.3.5.2
   H2O + ATP + L-Glutamine + 6-Thioxanthine 5'-monophosphate <=> 6-Thioguanosine monophosphate + PPi + AMP + L-Glutamate + 3 H+  (cytosol)
   Genes: mva:Mvan_1516

10. 6-Thioguanosine Monophosphate:Diphosphate Phospho-D-Ribosyltransferase, EC 2.4.2.8
   Thioguanine + PRPP <=> PPi + H+ + 6-Thioguanosine monophosphate  (cytosol)
   Genes: mnv:MNVI_13040 or mxe:MYXE_04530

Genes: mnv:MNVI_40860, msa:Mycsm_01127, dun:FDZ78_11350, mter:4434518_03210, cau:Caur_0616, mfv:Mfer_0194, mva:Mvan_1516, dau:Daud_2046, mnv:MNVI_27390, mxe:MYXE_37860, mjd:JDM601_0190, mnv:MNVI_13040, mxe:MYXE_04530